A KEGG organism pathway
Organism: Leuconostoc suionicum (Prokaryotes > Bacteria > Bacilli > Leuconostoc)
Projected from a reference pathway through KEGG orthologs, so not all of it need apply to this organism.

Genes
A6B45_06955: single-stranded-DNA-specific exonuclease RecJ [K07462; EC 3.1.-.-]
A6B45_04845: single-stranded DNA-binding protein [K03111]
A6B45_09510: single-stranded DNA-binding protein [K03111]
A6B45_00020: DNA replication/repair protein RecF [K03629]
A6B45_03785: DNA repair protein RecO [K03584]
A6B45_01275: recombination protein RecR [K06187]
A6B45_02835: DNA recombination/repair protein RecA [K03553]
A6B45_03450: DNA polymerase I [K02335; EC 2.7.7.7]
A6B45_02985: Holliday junction DNA helicase RuvA [K03550]
A6B45_02965: Holliday junction DNA helicase RuvB [K03551; EC 5.6.2.4]
A6B45_02600: ATP-dependent DNA helicase RecG [K03655; EC 5.6.2.4]
A6B45_03370: AAA family ATPase [K03581; EC 3.1.11.5]
A6B45_03750: DNA polymerase III subunit alpha [K02337; EC 2.7.7.7]
A6B45_03335: PolC-type DNA polymerase III [K03763; EC 2.7.7.7]
A6B45_00010: DNA polymerase III subunit beta [K02338; EC 2.7.7.7]
A6B45_01270: DNA polymerase III subunit gamma/tau [K02343; EC 2.7.7.7]
A6B45_07580: DNA polymerase III subunit delta [K02340; EC 2.7.7.7]
A6B45_01295: DNA polymerase III subunit delta [K02341; EC 2.7.7.7]
A6B45_07260: exonuclease [K02342; EC 2.7.7.7]
A6B45_07160: primosomal protein N' [K04066; EC 5.6.2.4]

This pathway is Homologous recombination - Leuconostoc suionicum.
KEGG pathway lsu03440
Class: Genetic Information Processing > Replication and repair
